Organism: Candidatus Korarchaeum cryptofilum OPF8, genome GCF_000019605.1 (Other_Archaea); 5 of 5 orthologous groups of one pathway present.

- GcvP1, Glycine cleavage system protein P (pyridoxal-binding), N-terminal domain (COG0403; EC 1.4.4.2): KCR_RS03080 (WP_012309251.1, 457 aa), KCR_RS07535 (WP_052568485.1, 454 aa)
- GcvP2, Glycine cleavage system protein P (pyridoxal-binding), C-terminal domain (COG1003; EC 1.4.4.2): KCR_RS03085 (WP_012309252.1, 518 aa), KCR_RS07540 (WP_012310086.1, 512 aa)
- GcvT, Glycine cleavage system protein T (aminomethyltransferase) (COG0404; EC 2.1.2.10): KCR_RS06130 (WP_012309829.1, 372 aa)
- GcvH, Glycine cleavage system protein H (lipoate-binding) (COG0509): KCR_RS07470 (WP_012310071.1, 140 aa)
- Lpd, Dihydrolipoyl dehydrogenase (COG1249; EC 1.8.1.4): KCR_RS06300 (WP_052568393.1, 442 aa)

Pathway or system: Glycine cleavage.
